Oxidative phosphorylation in Nostoc piscinale CENA21

Class: Energy metabolism. Proteins placed by automatic annotation (unreviewed entries).

Member: cytochrome-c oxidase (EC 7.1.1.9). Genes: ACX27_01135 (A0A0M4TTE0), ACX27_10655 (A0A0M4TVS8), ACX27_23285 (A0A0M4TZ67)
  4 Fe(II)-[cytochrome c] + O2 + 8 H(+)(in) = 4 Fe(III)-[cytochrome c] + 2 H2O + 4 H(+)(out) [RHEA:11436]
